# Ascorbate and aldarate metabolism - Pseudomonas hygromyciniae
KEGG pathway phyg00053
Organism: Pseudomonas hygromyciniae (Prokaryotes > Bacteria > other Gammaproteobacteria > Pseudomonas)
Projected from a reference pathway through KEGG orthologs, so not all of it need apply to this organism.
Only part of this genome's gene assignments is listed here.
Class: Metabolism > Carbohydrate metabolism

Reactions:
UDP-glucose => UDP-glucuronate. UDP-glucose + H2O + 2 NAD+ <=> UDP-glucuronate + 2 NADH + 2 H+ (R00286, EC 1.1.1.22). Catalysed by UDPglucose 6-dehydrogenase: JTY93_13255.
5-Dehydro-4-deoxy-D-glucarate <=> 2,5-Dioxopentanoate. 5-Dehydro-4-deoxy-D-glucarate <=> 2,5-Dioxopentanoate + H2O + CO2 (R02279, EC 4.2.1.41). Catalysed by 5-dehydro-4-deoxyglucarate dehydratase: kdgD (JTY93_22260).
D-Galactarate <=> 5-Dehydro-4-deoxy-D-glucarate. D-Galactarate <=> 5-Dehydro-4-deoxy-D-glucarate + H2O (R05608, EC 4.2.1.42). Catalysed by galactarate dehydratase: garD (JTY93_22245).
